Lipid IV(A) biosynthesis in Chromohalobacter marismortui

Class: Glycolipid biosynthesis. Proteins placed by automatic annotation (unreviewed entries).

Sub-pathway: lipid IV(A) from (3R)-3-hydroxytetradecanoyl-[acyl-carrier-protein] and UDP-N-acetyl-alpha-D-glucosamine
Step 1 of 6: acyl-[acyl-carrier-protein]--UDP-N-acetylglucosamine O-acyltransferase (EC 2.3.1.129). Genes: lpxA (C8E00_102556, A0A4R7NSP1)
  a (3R)-hydroxyacyl-[ACP] + UDP-N-acetyl-alpha-D-glucosamine = a UDP-3-O-[(3R)-3-hydroxyacyl]-N-acetyl-alpha-D-glucosamine + holo-[ACP] [RHEA:67812]
Step 2 of 6: UDP-3-O-acyl-N-acetylglucosamine deacetylase (EC 3.5.1.108). Genes: lpxC (C8E00_103368, A0A4V6Q447)
  a UDP-3-O-[(3R)-3-hydroxyacyl]-N-acetyl-alpha-D-glucosamine + H2O = a UDP-3-O-[(3R)-3-hydroxyacyl]-alpha-D-glucosamine + acetate [RHEA:67816]
Step 4 of 6: UDP-2,3-diacylglucosamine diphosphatase (EC 3.6.1.54). Genes: lpxH (C8E00_103239, A0A4R7NPQ3)
  UDP-2-N,3-O-bis[(3R)-3-hydroxytetradecanoyl]-alpha-D-glucosamine + H2O = 2-N,3-O-bis[(3R)-3-hydroxytetradecanoyl]-alpha-D-glucosaminyl 1-phosphate + UMP + 2 H(+) [RHEA:25213]
Step 6 of 6: tetraacyldisaccharide 4'-kinase (EC 2.7.1.130). Genes: lpxK (C8E00_101429, A0A4R7NVD8)
  a lipid A disaccharide + ATP = a lipid IVA + ADP + H(+) [RHEA:67840]
